Pathway: Sphingolipid metabolism - Stappia indica
KEGG pathway siw00600
Organism: Stappia indica (Prokaryotes > Bacteria > Alphaproteobacteria > Stappia)
Projected from a reference pathway through KEGG orthologs, so not all of it need apply to this organism.
Class: Metabolism > Lipid metabolism

## Ceramide biosynthesis (module M00094, partly present)
1. Palmitoyl-CoA + L-Serine => 3-Dehydrosphinganine. Reaction R01281. No gene is listed for this step.
2. 3-Dehydrosphinganine => Sphinganine. Sphinganine + NADP+ <=> 3-Dehydrosphinganine + NADPH + H+ (R02978, EC 1.1.1.102). Catalysed by 3-dehydrosphinganine reductase: GH266_09685.
3. Sphinganine => Dihydroceramide. Reaction R06517. No gene is listed for this step.
4. Dihydroceramide => N-Acylsphingosine. Dihydroceramide + 2 Ferrocytochrome b5 + Oxygen + 2 H+ <=> N-Acylsphingosine + 2 Ferricytochrome b5 + 2 H2O (R06519, EC 1.14.19.17). Catalysed by sphingolipid 4-desaturase/C4-monooxygenase: GH266_01175.
